Pathway: Biosynthesis of vancomycin group antibiotics - Streptantibioticus cattleyicolor NRRL 8057 = DSM 46488
KEGG pathway scy01055
Organism: Streptantibioticus cattleyicolor NRRL 8057 = DSM 46488 (Prokaryotes > Bacteria > Actinomycetota > Streptantibioticus)
The steps and any description are KEGG's general ones. This genome's genes are matched to them by orthology.
Class: Metabolism > Metabolism of terpenoids and polyketides

## Reactions
  dTDP-glucose => dTDP-4-oxo-6-deoxy-D-glucose. dTDP-glucose <=> dTDP-4-oxo-6-deoxy-D-glucose + H2O (R06513, EC 4.2.1.46). Catalysed by dTDP-glucose 4,6-dehydratase: SCATT_24630, SCATT_51310.

## Other genes on the map
  SCATT_p01310: rifampin glycosyltransferase [K16444; EC 2.4.1.310]

## Compounds on the reference map, across all species
L-Tyrosine; Malonyl-CoA; dTDP-glucose; 3-(4-Hydroxyphenyl)pyruvate; (S)-4-Hydroxymandelate; 4-Hydroxyphenylglyoxylate; dTDP-3,4-dioxo-2,6-dideoxy-D-glucose; Vancomycin; dTDP-4-oxo-6-deoxy-D-glucose; Chloroeremomycin; 3,5-Dihydroxy-phenylglycine; dTDP-3-amino-2,3,6-trideoxy-4-keto-D-glucose; dTDP-3-amino-2,3,6-trideoxy-C-methyl-D-erythro-hexopyranos-4-ulose; dTDP-L-4-oxovancosamine; dTDP-L-epivancosamine; dTDP-L-vancosamine; L-4-Hydroxyphenylglycine; 3,5-Dihydroxyphenylacetyl-CoA; 3,5-Dihydroxyphenylglyoxylate

## Drugs
  Vancomycin (USP)

## Related pathways
  Phenylalanine, tyrosine and tryptophan biosynthesis; Amino sugar and nucleotide sugar metabolism; Pyruvate metabolism
